Lipoic acid metabolism - Maribacter hydrothermalis
KEGG pathway mart00785
Organism: Maribacter hydrothermalis (Prokaryotes > Bacteria > Bacteroidota > Maribacter)
The steps and any description are KEGG's general ones. This genome's genes are matched to them by orthology.
Class: Metabolism > Metabolism of cofactors and vitamins

## Pyruvate oxidation, pyruvate => acetyl-CoA (module M00307, complete in this genome)
Step 1: Pyruvate + Thiamin diphosphate => 2-(alpha-Hydroxyethyl)thiamine diphosphate. Pyruvate + Thiamin diphosphate <=> 2-(alpha-Hydroxyethyl)thiamine diphosphate + CO2 (R00014, EC 1.2.4.1). Catalysed by pyruvate dehydrogenase E1 component subunit alpha: BTR34_04640; pyruvate dehydrogenase E1 component subunit beta: BTR34_04530.
Step 2: 2-(alpha-Hydroxyethyl)thiamine diphosphate + Enzyme N6-(lipoyl)lysine <=> [Dihydrolipoyllysine-residue acetyltransferase] S-acetyldihydrolipoyllysine + Thiamin diphosphate (R03270, EC 1.2.4.1). Catalysed by pyruvate dehydrogenase E1 component subunit alpha: BTR34_04640; pyruvate dehydrogenase E1 component subunit beta: BTR34_04530.
Step 3: [Dihydrolipoyllysine-residue acetyltransferase] S-acetyldihydrolipoyllysine => Acetyl-CoA + Enzyme N6-(dihydrolipoyl)lysine. Acetyl-CoA + Enzyme N6-(dihydrolipoyl)lysine <=> CoA + [Dihydrolipoyllysine-residue acetyltransferase] S-acetyldihydrolipoyllysine (R02569, EC 2.3.1.12). Catalysed by pyruvate dehydrogenase E2 component (dihydrolipoyllysine-residue acetyltransferase): BTR34_04635.
  Alternative to steps 1-3: Pyruvate => Acetyl-CoA. Pyruvate + CoA + NAD+ <=> Acetyl-CoA + CO2 + NADH + H+ (R00209, EC 1.2.1.104). Catalysed by pyruvate dehydrogenase E1 component subunit alpha: BTR34_04640; pyruvate dehydrogenase E1 component subunit beta: BTR34_04530; dihydrolipoyl dehydrogenase: BTR34_02760, BTR34_15595; pyruvate dehydrogenase E2 component (dihydrolipoyllysine-residue acetyltransferase): BTR34_04635.
Step 4: Enzyme N6-(dihydrolipoyl)lysine <=> Enzyme N6-(lipoyl)lysine. Enzyme N6-(dihydrolipoyl)lysine + NAD+ <=> Enzyme N6-(lipoyl)lysine + NADH + H+ (R07618, EC 1.8.1.4). Catalysed by dihydrolipoyl dehydrogenase: BTR34_02760, BTR34_15595.

## Glycine cleavage system (module M00621, complete in this genome)
Step 1: Glycine + Lipoylprotein <=> [Protein]-S8-aminomethyldihydrolipoyllysine + CO2 (R03425, EC 1.4.4.2). Catalysed by glycine cleavage system P protein (glycine dehydrogenase): BTR34_11425.
Step 2: [Protein]-S8-aminomethyldihydrolipoyllysine + Tetrahydrofolate <=> Dihydrolipoylprotein + 5,10-Methylenetetrahydrofolate + Ammonia (R04125, EC 2.1.2.10). Catalysed by glycine cleavage system T protein (aminomethyltransferase): BTR34_02485.
Step 3: Dihydrolipoylprotein <=> Lipoylprotein. Dihydrolipoylprotein + NAD+ <=> Lipoylprotein + NADH + H+ (R03815, EC 1.8.1.4). Catalysed by dihydrolipoyl dehydrogenase: BTR34_02760, BTR34_15595.
Step 4: From the substrate of step 2: Glycine + Tetrahydrofolate => Ammonia + 5,10-Methylenetetrahydrofolate. Glycine + Tetrahydrofolate + NAD+ <=> 5,10-Methylenetetrahydrofolate + Ammonia + CO2 + NADH + H+ (R01221, EC 1.4.1.27). Catalysed by glycine cleavage system P protein (glycine dehydrogenase): BTR34_11425; dihydrolipoyl dehydrogenase: BTR34_02760, BTR34_15595; glycine cleavage system T protein (aminomethyltransferase): BTR34_02485; glycine cleavage system H protein: BTR34_11110.

## Lipoic acid biosynthesis, plants and bacteria, octanoyl-ACP => dihydrolipoyl-E2/H (module M00881, partly present)
Step 1: Octanoyl-[acp] => [Lipoyl-carrier protein E2]-N6-octanoyl-L-lysine. Reaction R12427. No gene is listed for this step.
Step 2: [Lipoyl-carrier protein E2]-N6-octanoyl-L-lysine => Enzyme N6-(dihydrolipoyl)lysine. [Lipoyl-carrier protein E2]-N6-octanoyl-L-lysine + [Fe-S] cluster scaffold protein carrying a [4Fe-4S]2+ cluster + 2 S-Adenosyl-L-methionine + 2 Reduced [2Fe-2S] ferredoxin + 8 H+ <=> Enzyme N6-(dihydrolipoyl)lysine + [Fe-S] cluster scaffold protein + 2 Hydrogen sulfide + 4 Fe2+ + 2 L-Methionine + 2 5'-Deoxyadenosine + 2 Oxidized [2Fe-2S] ferredoxin (R12423, EC 2.8.1.8). Catalysed by lipoyl synthase: BTR34_03665.
Step 3: From the substrate of step 1: Octanoyl-[acp] => [Glycine cleavage system H]-N6-octanoyl-L-lysine. Reaction R12428. No gene is listed for this step.
Step 4: [Glycine cleavage system H]-N6-octanoyl-L-lysine => Dihydrolipoylprotein. [Glycine cleavage system H]-N6-octanoyl-L-lysine + [Fe-S] cluster scaffold protein carrying a [4Fe-4S]2+ cluster + 2 S-Adenosyl-L-methionine + 2 Reduced [2Fe-2S] ferredoxin + 8 H+ <=> Dihydrolipoylprotein + [Fe-S] cluster scaffold protein + 2 Hydrogen sulfide + 4 Fe2+ + 2 L-Methionine + 2 5'-Deoxyadenosine + 2 Oxidized [2Fe-2S] ferredoxin (R12424, EC 2.8.1.8). Catalysed by lipoyl synthase: BTR34_03665.

## Further reactions
  2-Oxoglutarate + Thiamin diphosphate => 3-Carboxy-1-hydroxypropyl-ThPP. 2-Oxoglutarate + Thiamin diphosphate <=> 3-Carboxy-1-hydroxypropyl-ThPP + CO2 (R00621, EC 1.2.4.2). Catalysed by 2-oxoglutarate dehydrogenase E1 component: BTR34_10825.
  3-Carboxy-1-hydroxypropyl-ThPP + Enzyme N6-(lipoyl)lysine <=> [Dihydrolipoyllysine-residue succinyltransferase] S-succinyldihydrolipoyllysine + Thiamin diphosphate (R03316, EC 1.2.4.2). Catalysed by 2-oxoglutarate dehydrogenase E1 component: BTR34_10825.
  Links Thiamin diphosphate + 3-Methyl-2-oxobutanoic acid and 2-Methyl-1-hydroxypropyl-ThPP. 3-Methyl-2-oxobutanoic acid + Thiamin diphosphate <=> 2-Methyl-1-hydroxypropyl-ThPP + CO2 (R07599, EC 1.2.4.4). Catalysed by 2-oxoisovalerate dehydrogenase E1 component: BTR34_17915.
  Links 2-Methyl-1-hydroxypropyl-ThPP + Enzyme N6-(lipoyl)lysine and Thiamin diphosphate + [Dihydrolipoyllysine-residue (2-methylpropanoyl)transferase] S-(2-methylpropanoyl)dihydrolipoyllysine. 2-Methyl-1-hydroxypropyl-ThPP + Enzyme N6-(lipoyl)lysine <=> [Dihydrolipoyllysine-residue (2-methylpropanoyl)transferase] S-(2-methylpropanoyl)dihydrolipoyllysine + Thiamin diphosphate (R07600, EC 1.2.4.4). Catalysed by 2-oxoisovalerate dehydrogenase E1 component: BTR34_17915.
  Links Thiamin diphosphate + 4-Methyl-2-oxopentanoate and 3-Methyl-1-hydroxybutyl-ThPP. 4-Methyl-2-oxopentanoate + Thiamin diphosphate <=> 3-Methyl-1-hydroxybutyl-ThPP + CO2 (R07601, EC 1.2.4.4). Catalysed by 2-oxoisovalerate dehydrogenase E1 component: BTR34_17915.
  Links 3-Methyl-1-hydroxybutyl-ThPP + Enzyme N6-(lipoyl)lysine and Thiamin diphosphate + [Dihydrolipoyllysine-residue (2-methylpropanoyl)transferase] S-(3-methylbutanoyl)dihydrolipoyllysine. 3-Methyl-1-hydroxybutyl-ThPP + Enzyme N6-(lipoyl)lysine <=> [Dihydrolipoyllysine-residue (2-methylpropanoyl)transferase] S-(3-methylbutanoyl)dihydrolipoyllysine + Thiamin diphosphate (R07602, EC 1.2.4.4). Catalysed by 2-oxoisovalerate dehydrogenase E1 component: BTR34_17915.
  Links Thiamin diphosphate + (S)-3-Methyl-2-oxopentanoic acid and 2-Methyl-1-hydroxybutyl-ThPP. (S)-3-Methyl-2-oxopentanoic acid + Thiamin diphosphate <=> 2-Methyl-1-hydroxybutyl-ThPP + CO2 (R07603, EC 1.2.4.4). Catalysed by 2-oxoisovalerate dehydrogenase E1 component: BTR34_17915.
  Links 2-Methyl-1-hydroxybutyl-ThPP + Enzyme N6-(lipoyl)lysine and Thiamin diphosphate + [Dihydrolipoyllysine-residue (2-methylpropanoyl)transferase] S-(2-methylbutanoyl)dihydrolipoyllysine. 2-Methyl-1-hydroxybutyl-ThPP + Enzyme N6-(lipoyl)lysine <=> [Dihydrolipoyllysine-residue (2-methylpropanoyl)transferase] S-(2-methylbutanoyl)dihydrolipoyllysine + Thiamin diphosphate (R07604, EC 1.2.4.4). Catalysed by 2-oxoisovalerate dehydrogenase E1 component: BTR34_17915.
  [Dihydrolipoyllysine-residue succinyltransferase] S-glutaryldihydrolipoyllysine => Enzyme N6-(dihydrolipoyl)lysine + Glutaryl-CoA. Glutaryl-CoA + Enzyme N6-(dihydrolipoyl)lysine <=> CoA + [Dihydrolipoyllysine-residue succinyltransferase] S-glutaryldihydrolipoyllysine (R02571, EC 2.3.1.61). Catalysed by 2-oxoglutarate dehydrogenase E2 component (dihydrolipoamide succinyltransferase): BTR34_10830, BTR34_03110.
  [Dihydrolipoyllysine-residue succinyltransferase] S-succinyldihydrolipoyllysine => Succinyl-CoA + Enzyme N6-(dihydrolipoyl)lysine. Succinyl-CoA + Enzyme N6-(dihydrolipoyl)lysine <=> CoA + [Dihydrolipoyllysine-residue succinyltransferase] S-succinyldihydrolipoyllysine (R02570, EC 2.3.1.61). Catalysed by 2-oxoglutarate dehydrogenase E2 component (dihydrolipoamide succinyltransferase): BTR34_10830, BTR34_03110.

## Modules complete in this genome
  Glycine cleavage system (M00621)
  Pyruvate oxidation, pyruvate => acetyl-CoA (M00307)
